L-homocysteine biosynthesis in Cordyceps javanica

Class: Amino-acid biosynthesis. Proteins placed by automatic annotation (unreviewed entries).

Sub-pathway: L-homocysteine from S-adenosyl-L-homocysteine
Step 1 of 1: adenosylhomocysteinase (EC 3.13.2.1). Genes: IF1G_00324 (A0A545WC80)
  S-adenosyl-L-homocysteine + H2O = L-homocysteine + adenosine [RHEA:21708]
